Organism: Spirosoma linguale DSM 74. Proteins placed by automatic annotation (unreviewed entries).

Other members. Genes: Slin_3525 (D2QQ99)

Pathway: UDP-alpha-D-xylose biosynthesis (nucleotide-sugar biosynthesis) in Spirosoma linguale DSM 74.
